Organism: Oryza sativa Japonica Group
Source: MapMan bin assignment (MapMan store resource 541)

Carbamoyl phosphate synthetase heterodimer (2):
LOC4326346, LOC4330474

Ornithine carbamoyltransferase (1):
- LOC9269231 (ornithine carbamoyltransferase, chloroplastic)

Argininosuccinate synthetase (1):
LOC4351847

Argininosuccinate lyase (1):
LOC4332596

And ornithine transporter (1):
LOC9267032

MapMan bin: Amino acid metabolism > glutamate group amino acid biosynthesis > glutamate-derived amino acids > arginine
Identifier: 4.1.1.2
Parent bin: Amino acid metabolism > glutamate group amino acid biosynthesis > glutamate-derived amino acids
Child terms with annotated genes: Amino acid metabolism > glutamate group amino acid biosynthesis > glutamate-derived amino acids > arginine > carbamoyl phosphate synthetase heterodimer (2); Amino acid metabolism > glutamate group amino acid biosynthesis > glutamate-derived amino acids > arginine > ornithine carbamoyltransferase (1); Amino acid metabolism > glutamate group amino acid biosynthesis > glutamate-derived amino acids > arginine > argininosuccinate synthetase (1); Amino acid metabolism > glutamate group amino acid biosynthesis > glutamate-derived amino acids > arginine > argininosuccinate lyase (1); Amino acid metabolism > glutamate group amino acid biosynthesis > glutamate-derived amino acids > arginine > arginine and ornithine transporter (BAC) (1)
